# Pyrimidine metabolism - Clavibacter phaseoli
KEGG pathway cpha00240
Organism: Clavibacter phaseoli (Prokaryotes > Bacteria > Actinomycetota > Clavibacter)
Projected from a reference pathway through KEGG orthologs, so not all of it need apply to this organism.
Class: Metabolism > Nucleotide metabolism

## Pyrimidine deoxyribonucleotide biosynthesis, UDP => dTTP (module M00938, complete in this genome)
(1) UDP => dUDP. dUDP + Thioredoxin disulfide + H2O <=> Thioredoxin + UDP (R02018, EC 1.17.4.1). Catalysed by ribonucleoside-diphosphate reductase alpha chain: FGI33_01155; ribonucleoside-diphosphate reductase beta chain: FGI33_01160.
(2) dUDP <=> dUTP. ATP + dUDP <=> ADP + dUTP (R02331, EC 2.7.4.6). Catalysed by nucleoside-diphosphate kinase: FGI33_05800.
(3) dUTP => dUMP. dUTP + H2O <=> dUMP + Diphosphate (R02100, EC 3.6.1.23). Catalysed by dUTP diphosphatase: FGI33_04870.
(4) dUMP => dTMP. 5,10-Methylenetetrahydrofolate + dUMP + NADPH + H+ <=> Tetrahydrofolate + dTMP + NADP+ (R06613, EC 2.1.1.148). Catalysed by thymidylate synthase (FAD): FGI33_02955.
(5) dTMP => dTDP. ATP + dTMP <=> ADP + dTDP (R02094, EC 2.7.4.9). Catalysed by dTMP kinase: FGI33_08680.
(6) dTDP <=> dTTP. ATP + dTDP <=> ADP + dTTP (R02093, EC 2.7.4.6). Catalysed by nucleoside-diphosphate kinase: FGI33_05800.

## Pyrimidine ribonucleotide biosynthesis, UMP => UDP/UTP,CDP/CTP (module M00052, complete in this genome)
(1) UMP <=> UDP. ATP + UMP <=> ADP + UDP (R00158, EC 2.7.4.22). Catalysed by uridylate kinase: FGI33_06325.
(2) UDP <=> UTP. ATP + UDP <=> ADP + UTP (R00156, EC 2.7.4.6). Catalysed by nucleoside-diphosphate kinase: FGI33_05800.
(3) UTP => CTP. ATP + UTP + Ammonia <=> ADP + Orthophosphate + CTP (R00571, EC 6.3.4.2). Catalysed by CTP synthase: FGI33_03230. Alternatively: ATP + UTP + L-Glutamine + H2O <=> ADP + Orthophosphate + CTP + L-Glutamate (R00573, EC 6.3.4.2). Catalysed by CTP synthase: FGI33_03230.
(4) CTP <=> CDP. ATP + CDP <=> ADP + CTP (R00570, EC 2.7.4.6). Catalysed by nucleoside-diphosphate kinase: FGI33_05800.

## Deoxyribonucleotide biosynthesis, ADP/GDP/CDP/UDP => dATP/dGTP/dCTP/dUTP (module M00053, complete in this genome)
(1) ADP => dADP. dADP + Thioredoxin disulfide + H2O <=> Thioredoxin + ADP (R02017, EC 1.17.4.1). Catalysed by ribonucleoside-diphosphate reductase alpha chain: FGI33_01155; ribonucleoside-diphosphate reductase beta chain: FGI33_01160.
(2) dADP => dATP. ATP + dADP <=> ADP + dATP (R01137, EC 2.7.4.6). Catalysed by nucleoside-diphosphate kinase: FGI33_05800.
(3) New starting compound: GDP => dGDP. dGDP + Thioredoxin disulfide + H2O <=> GDP + Thioredoxin (R02019, EC 1.17.4.1). Catalysed by ribonucleoside-diphosphate reductase alpha chain: FGI33_01155; ribonucleoside-diphosphate reductase beta chain: FGI33_01160.
(4) dGDP => dGTP. ATP + dGDP <=> ADP + dGTP (R01857, EC 2.7.4.6). Catalysed by nucleoside-diphosphate kinase: FGI33_05800.
(5) New starting compound: CDP => dCDP. dCDP + Thioredoxin disulfide + H2O <=> Thioredoxin + CDP (R02024, EC 1.17.4.1). Catalysed by ribonucleoside-diphosphate reductase alpha chain: FGI33_01155; ribonucleoside-diphosphate reductase beta chain: FGI33_01160.
(6) dCDP <=> dCTP. ATP + dCDP <=> ADP + dCTP (R02326, EC 2.7.4.6). Catalysed by nucleoside-diphosphate kinase: FGI33_05800.
(7) New starting compound: UDP => dUDP. Reaction R02018 (FGI33_01155, FGI33_01160), as in step 1 of module M00938.
(8) dUDP <=> dUTP. Reaction R02331 (FGI33_05800), as in step 2 of module M00938.

## De novo pyrimidine biosynthesis, glutamine (+ PRPP) => UMP (module M00051, partly present)
(1) L-Glutamine => Carbamoyl phosphate. 2 ATP + L-Glutamine + HCO3- + H2O <=> 2 ADP + Orthophosphate + L-Glutamate + Carbamoyl phosphate (R00575, EC 6.3.5.5). Catalysed by carbamoyl-phosphate synthase large subunit: carB (FGI33_04230); carbamoyl-phosphate synthase small subunit: carA (FGI33_04225).
(2) Carbamoyl phosphate => N-Carbamoyl-L-aspartate. Carbamoyl phosphate + L-Aspartate <=> Orthophosphate + N-Carbamoyl-L-aspartate (R01397, EC 2.1.3.2). Catalysed by aspartate carbamoyltransferase catalytic subunit: FGI33_04210.
(3) N-Carbamoyl-L-aspartate <=> (S)-Dihydroorotate. (S)-Dihydroorotate + H2O <=> N-Carbamoyl-L-aspartate (R01993, EC 3.5.2.3). Catalysed by dihydroorotase: FGI33_04215.
(4) (S)-Dihydroorotate <=> Orotate. (S)-Dihydroorotate + Quinone <=> Orotate + Hydroquinone (R01868, EC 1.3.5.2). Catalysed by dihydroorotate dehydrogenase: FGI33_03885.
(5) Orotate + 5-Phospho-alpha-D-ribose 1-diphosphate <=> Orotidine 5'-phosphate. Orotidine 5'-phosphate + Diphosphate <=> Orotate + 5-Phospho-alpha-D-ribose 1-diphosphate (R01870, EC 2.4.2.10). Catalysed by orotate phosphoribosyltransferase: FGI33_10975.
(6) Orotidine 5'-phosphate => UMP. Orotidine 5'-phosphate <=> UMP + CO2 (R00965, EC 4.1.1.23). Catalysed by orotidine-5'-phosphate decarboxylase: pyrF (FGI33_04235).

## Further reactions
  Uracil => UMP. UMP + Diphosphate <=> Uracil + 5-Phospho-alpha-D-ribose 1-diphosphate (R00966, EC 2.4.2.9). Catalysed by uracil phosphoribosyltransferase: FGI33_10685; pyrimidine operon attenuation protein / uracil phosphoribosyltransferase: pyrR (FGI33_04205).
  UMP => Uridine. UMP + H2O <=> Uridine + Orthophosphate (R00963, EC 3.1.3.5). Catalysed by 5'-nucleotidase: FGI33_07645; 5'-nucleotidase: FGI33_10965.
  Uridine => Uracil. Uridine + H2O <=> Uracil + D-Ribose (R01080, EC 3.2.2.3). Catalysed by inosine/uridine nucleosidase: FGI33_08385.
  dUMP => dUDP. ATP + dUMP <=> ADP + dUDP (R02098, EC 2.7.4.9). Catalysed by dTMP kinase: FGI33_08680.
  dUMP => Deoxyuridine. dUMP + H2O <=> Deoxyuridine + Orthophosphate (R02102, EC 3.1.3.5). Catalysed by 5'-nucleotidase: FGI33_07645; 5'-nucleotidase: FGI33_10965.
  Deoxyuridine => dUMP. ATP + Deoxyuridine <=> ADP + dUMP (R02099, EC 2.7.1.21). Catalysed by thymidine kinase: FGI33_08790.
  Deoxyuridine <=> Uracil. Deoxyuridine + Orthophosphate <=> Uracil + 2-Deoxy-D-ribose 1-phosphate (R02484, EC 2.4.2.4). Catalysed by thymidine phosphorylase: FGI33_08390.
  dTMP => Thymidine. dTMP + H2O <=> Thymidine + Orthophosphate (R01569, EC 3.1.3.5). Catalysed by 5'-nucleotidase: FGI33_07645; 5'-nucleotidase: FGI33_10965.
  Thymidine => dTMP. ATP + Thymidine <=> ADP + dTMP (R01567, EC 2.7.1.21). Catalysed by thymidine kinase: FGI33_08790.
  Thymidine <=> Thymine + 2-Deoxy-D-ribose 1-phosphate. Thymidine + Orthophosphate <=> Thymine + 2-Deoxy-D-ribose 1-phosphate (R01570, EC 2.4.2.4). Catalysed by thymidine phosphorylase: FGI33_08390.
  dTTP => dTMP. dTTP + H2O <=> dTMP + Diphosphate (R11323, EC 3.6.1.-). Catalysed by nucleoside triphosphate pyrophosphatase: FGI33_08330.
  UTP => UMP. UTP + H2O <=> UMP + Diphosphate (R00662, EC 3.6.1.-). Catalysed by nucleoside triphosphate pyrophosphatase: FGI33_08330.
  CTP => CMP. CTP + H2O <=> CMP + Diphosphate (R00515, EC 3.6.1.-). Catalysed by nucleoside triphosphate pyrophosphatase: FGI33_08330.
  CMP => Cytidine. CMP + H2O <=> Cytidine + Orthophosphate (R00511, EC 3.1.3.5). Catalysed by 5'-nucleotidase: FGI33_07645; 5'-nucleotidase: FGI33_10965.
  CMP <=> CDP. ATP + CMP <=> ADP + CDP (R00512, EC 2.7.4.25). Catalysed by CMP/dCMP kinase: cmk (FGI33_03270).
  dCMP => Deoxycytidine. dCMP + H2O <=> Deoxycytidine + Orthophosphate (R01664, EC 3.1.3.5). Catalysed by 5'-nucleotidase: FGI33_07645; 5'-nucleotidase: FGI33_10965.
  dCMP <=> dCDP. ATP + dCMP <=> ADP + dCDP (R01665, EC 2.7.4.25). Catalysed by CMP/dCMP kinase: cmk.
  2'-Deoxy-5-hydroxymethylcytidine-5'-diphosphate => 2'-Deoxy-5-hydroxymethylcytidine-5'-triphosphate. 2'-Deoxy-5-hydroxymethylcytidine-5'-diphosphate + ATP <=> 2'-Deoxy-5-hydroxymethylcytidine-5'-triphosphate + ADP (R00139, EC 2.7.4.6). Catalysed by nucleoside-diphosphate kinase: FGI33_05800.
  Deoxycytidine => Deoxyuridine. Deoxycytidine + H2O <=> Deoxyuridine + Ammonia (R02485, EC 3.5.4.5). Catalysed by cytidine deaminase: FGI33_08395.
  dCTP => dUTP. dCTP + H2O <=> dUTP + Ammonia (R02325, EC 3.5.4.13). Catalysed by dCTP deaminase: FGI33_13545.
  Cytidine => Uridine. Cytidine + H2O <=> Uridine + Ammonia (R01878, EC 3.5.4.5). Catalysed by cytidine deaminase: FGI33_08395.

## Modules complete in this genome
  Pyrimidine ribonucleotide biosynthesis, UMP => UDP/UTP,CDP/CTP (M00052)
  Deoxyribonucleotide biosynthesis, ADP/GDP/CDP/UDP => dATP/dGTP/dCTP/dUTP (M00053)
  Pyrimidine deoxyribonucleotide biosynthesis, UDP => dTTP (M00938)
